minor CHO metabolism > raffinose family > raffinose synthases > known
Eucalyptus grandis, MapMan bin assignment (MapMan 3, Phytozome 201)

Identifier: 3.1.2.1
Parent bin: minor CHO metabolism > raffinose family > raffinose synthases

Genes assigned to this bin (7):
- EUGRSUZ_I01755
- EUGRSUZ_I01757
- EUGRSUZ_L02707
- EUGRSUZ_L03702
- LOC104417362 (probable galactinol--sucrose galactosyltransferase 2)
- LOC104426239 (galactinol--sucrose galactosyltransferase)
- LOC104448535 (probable galactinol--sucrose galactosyltransferase 1)
